EMBL GEMs Magnetospirillum caucaseum SO 1, a genome-scale metabolic model of Magnetospirillum caucaseum SO 1: subsystems with one or two reactions
The model file names no subsystems; reactions are grouped by the subsystem or pathway that their identifiers have in BiGG, VMH, KEGG or MetaCyc, so a group may be only a fragment of its pathway.

- Coenzyme A + 3-Oxoadipyl-CoA → Acetyl-CoA + Succinyl-CoA in the cytosol. 3-oxoadipyl-CoA thiolase (EC 2.3.1.174), encoded by WP_008621427.1 or WP_008622317.1.
Subsystem: Benzoate degradation

- 4-Aminobutanal + H2O + Nicotinamide adenine dinucleotide phosphate → 4-Aminobutanoate + 2 H+ + Nicotinamide adenine dinucleotide phosphate - reduced in the cytosol. 4-Aminobutyraldehyde:NAD+ oxidoreductase (EC 1.2.1.3), encoded by WP_008618120.1.
Subsystem: Urea cycle and metabolism of amino groups

- H2O + Lactose-6-phosphate → D-Glucose + D-Galactose 6-phosphate in the cytosol. 6-phospho-beta-galactosidase, encoded by WP_008613753.1.
- D-Galactose 6-phosphate ⇌ D-Tagatose 6-phosphate in the cytosol. Galactose-6-phosphate isomerase, no gene assigned.
Subsystem: Galactose metabolism

- ATP + Coenzyme A + Propionate (n-C3:0) → AMP + Propanoyl-CoA + Diphosphate in the cytosol. Acetyl-CoA synthase (propionate) (EC 6.2.1.17), encoded by WP_008613443.1 or WP_008615780.1 or WP_008617907.1.
- Coenzyme A + Nicotinamide adenine dinucleotide + (S)-Methylmalonate semialdehyde → CO2 + Nicotinamide adenine dinucleotide - reduced + Propanoyl-CoA in the cytosol. (S)-Methylmalonate semialdehyde:NAD+ oxidoreductase (CoA-propanoylating) (EC 1.2.1.27), no gene assigned.
Subsystem: Propanoate metabolism

- 5-amino-1-(5-phospho-D-ribosyl)imidazole + H2O → 4-Amino-5-hydroxymethyl-2-methylpyrimidine + Glycolaldehyde + 0.5 O2 + Phosphate in the cytosol. 4 amino 5 hydroxymethyl 2 methylpyrimidine synthetase, encoded by WP_008613745.1.
Subsystem: Coenzymes and prosthetic groups

- 5-amino-1-(5-phospho-D-ribosyl)imidazole + ATP + CO2 + H2O → 5-amino-1-(5-phospho-D-ribosyl)imidazole-4-carboxylate + ADP + 2 H+ + Phosphate in the cytosol. Phosphoribosylaminoimidazole carboxylase  ATP dependent, encoded by WP_008613574.1 and WP_008613575.1.
Subsystem: Purine metabolism (De novo)

- H2O + Nicotinamide adenine dinucleotide + Indole 3 acetaldehyde → 2 H+ + Nicotinamide adenine dinucleotide - reduced + Indole 3 acetate in the cytosol. Aldehyde dehydrogenase (indole-3-acetaldehyde, NAD) (EC 1.2.1.3), no gene assigned.
- 2-Oxoglutarate + L-Tryptophan ⇌ L-Glutamate + Indolepyruvate in the cytosol. Tryptophan transaminase (EC 2.6.1.27), encoded by WP_052004268.1.
Subsystem: Tryptophan metabolism

- H2O + Nicotinamide adenine dinucleotide + Propanal → 2 H+ + Nicotinamide adenine dinucleotide - reduced + Propionate (n-C3:0) in the cytosol. Aldehyde dehydrogenase  propanal  NAD, encoded by WP_008621233.1.
- 2-Methylcitrate ⇌ Methylisocitrate in the cytosol. Methyl cis aconitase, no gene assigned.
Subsystem: Carbohydrates and related molecules

- 2-Demethylmenaquinone 8 + S-Adenosyl-L-methionine + H+ → S-Adenosyl-L-homocysteine + Menaquinol 8 in the cytosol. S-adenosylmethione:2-demthylmenaquinone methyltransferase (menaquinone 8), encoded by WP_008616164.1.
Subsystem: Ubiquinone Biosynthesis

- Ornithine [cytosol] + L-Arginine [extracellular space] ⇌ L-Arginine [cytosol] + Ornithine [extracellular space]. Arginine/ornithine antiporter, no gene assigned.
Subsystem: ARG transport

- Phosphate + Cellobiose ⇌ D-Glucose 1-phosphate + D-Glucose in the cytosol. Cellobiose phosphorylase (EC 2.4.1.20), no gene assigned.
Subsystem: Cellulose Metabolism

- 4 H+ [cytosol] + 0.5 O2 [cytosol] + Menaquinol 7 [cytosol] → H2O [cytosol] + 4 H+ [extracellular space] + Menaquinone 7 [cytosol]. Menauinol oxidase  72 protons, no gene assigned.
- H+ + Nicotinamide adenine dinucleotide - reduced + Menaquinone 7 → Nicotinamide adenine dinucleotide + Menaquinol 7 in the cytosol. NADH dehydrogenase  Menaquinone 7  no proton, encoded by WP_008619537.1.
Subsystem: Membrane bioenergetics

- Coenzyme A + 2 H2O + 1,2-Dihydroxy-1,2-dihydrophenylacetyl-CoA → (3S)-3-Hydroxyadipyl-CoA + Acetyl-CoA + H+ + H2 in the cytosol. 1,2-Dihydroxy-1,2-dihydrophenylacetyl-CoA Hydratase/Isomerase/Ketothiolase complex, encoded by WP_008613612.1 and WP_008620974.1 and WP_008621427.1.
Subsystem: Phenylacetyl-CoA pathway

- D-Fructose 1-phosphate ⇌ Dihydroxyacetone phosphate + D-Glyceraldehyde in the cytosol. D Fructose 1 phosphate D glyceraldehyde 3 phosphate lyase (EC 4.1.2.13), no gene assigned.
- GTP + H+ + D-Mannose 1-phosphate → GDP-D-mannose + Diphosphate in the cytosol. Mannose 1 phosphate guanylyltransferase (EC 2.7.7.13), encoded by WP_008616517.1 or WP_008618572.1.
Subsystem: Fructose and mannose metabolism

- Formate + Nicotinamide adenine dinucleotide → CO2 + Nicotinamide adenine dinucleotide - reduced in the cytosol. Formate dehydrogenase (EC 1.2.1.2), encoded by WP_008614537.1 and WP_008618828.1.
Subsystem: Methane metabolism

- CO2 + H+ + Ferredoxin (reduced form 4:2) → Formate + Ferredoxin (oxidized form 4:2) in the cytosol. Formate Dehydrogenase(Ferredoxin dependent), encoded by WP_008615128.1.
Subsystem: Wood Ljungadhl Pathway

- Nicotinamide adenine dinucleotide phosphate + Reduced ferredoxin ⇌ H+ + Nicotinamide adenine dinucleotide phosphate - reduced + Oxidized ferredoxin in the cytosol. FRDO (EC 1.18.1.2), no gene assigned.
Subsystem: Respiratory chain

- Glyoxylate + H2O + Nicotinamide adenine dinucleotide → 2 H+ + Nicotinamide adenine dinucleotide - reduced + Oxalate in the cytosol. Glyoxylate oxidase, encoded by WP_008618120.1 or WP_008621233.1.
- Glyoxylate + L-Serine ⇌ Glycine + Hydroxypyruvate in the cytosol. Serine-glyoxilate aminotransferase (EC 2.6.1.45), no gene assigned.
Subsystem: Glyoxylate and dicarboxylate metabolism

- D-Glyceraldehyde + H2O + Nicotinamide adenine dinucleotide → (R)-Glycerate + 2 H+ + Nicotinamide adenine dinucleotide - reduced in the cytosol. D-Glyceraldehyde dehydrogenase (EC 1.2.1.3), encoded by WP_008618120.1 or WP_008621233.1.
Subsystem: Glycerolipid metabolism

- Glyoxylate + H+ + Nicotinamide adenine dinucleotide - reduced → Glycolate + Nicotinamide adenine dinucleotide in the cytosol. Glycolate dehydrogenase (NAD) (EC 1.1.1.79), encoded by WP_008621091.1.
Subsystem: Glyoxylate Metabolism

- 2 Reduced glutathione + Hydrogen peroxide → Oxidized glutathione + 2 H2O in the cytosol. Glutathione peridoxase (EC 1.11.1.9), encoded by WP_008614183.1.
Subsystem: Glutathione metabolism

- 2-Hydroxyhepta-2-4-dienedioate ⇌ 2-Oxohept-3-ene-1,7-dioate in the cytosol. 2-hydroxyhepta-2,4-diene-1,7-dioate isomerase, encoded by WP_081608866.1.
Subsystem: Tyrosine metabolism

- Hydroxymethylglutaryl CoA → Acetoacetate + Acetyl-CoA in the cytosol. Hydroxymethylglutaryl-CoA lyase (EC 4.1.3.4), encoded by WP_008619605.1.
Subsystem: Terpenoid backbone biosynthesis

- 2-C-methyl-D-erythritol 2,4-cyclodiphosphate + H+ → 1-hydroxy-2-methyl-2-(E)-butenyl 4-diphosphate + H2O in the cytosol. 2C-methyl-D-erythritol 2,4 cyclodiphosphate dehydratase, encoded by WP_008620615.1.
Subsystem: Polyprenyl Metabolism

- D-Glucose 6-phosphate → 1D-myo-Inositol 1-phosphate in the cytosol. Myo Inositol 1 phosphate synthase (EC 5.5.1.4), no gene assigned.
Subsystem: Inositol phosphate metabolism

- Coenzyme A + Nicotinamide adenine dinucleotide + Propanal ⇌ H+ + Nicotinamide adenine dinucleotide - reduced + Propanoyl-CoA in the cytosol. Methylmalonate-semialdehyde dehydrogenase (propanol) (EC 1.2.1.87), no gene assigned.
Subsystem: 1 2 Propanediol Catabolism

- Nicotinamide adenine dinucleotide + D-Mannitol → D-Fructose + H+ + Nicotinamide adenine dinucleotide - reduced in the cytosol. Mannitol dehydrogenase (fructose) (EC 1.1.1.67), no gene assigned.
- Nicotinamide adenine dinucleotide + D-Mannitol ⇌ H+ + D-Mannose + Nicotinamide adenine dinucleotide - reduced in the cytosol. Mannitol dehydrogenase (EC 1.1.1.255), no gene assigned.
Subsystem: Mannitol Metabolism

- Nitrite [cytosol] → Nitrite [extracellular space]. Nitrite transport, extracellular, encoded by WP_008614378.1.
Subsystem: Channel-type facilitator

- H+ + Ammonia ⇌ Ammonium in the cytosol. Ammomnium proton dissociation, spontaneous (no gene).
Subsystem: Other

- ATP + H2O → ADP + H+ + Phosphate in the cytosol. Nucleoside-triphosphatase (ATP) (EC 3.6.4.9), encoded by WP_008618758.1 or WP_008621015.1.
- ATP + H2O → ADP + H+ + Phosphate in the cytosol. ATP maintenance requirement (EC 3.6.1.15, 3.6.1.3, 3.6.1.5), spontaneous (no gene).
Subsystem: Biomass and maintenance functions

- Nitrate + Reduced thioredoxin → H2O + Nitrite + Oxidized thioredoxin in the cytosol. NTRARz, encoded by WP_040476893.1.
Subsystem: Nitrite metabolism

- Chorismate + Ammonium → 4-amino-4-deoxychorismate + H2O in the cytosol. PABB (EC 2.6.1.85), no gene assigned.
Subsystem: Folate biosynthesis

- H2 + O2 + Phenylacetyl-CoA → 1,2-Dihydroxy-1,2-dihydrophenylacetyl-CoA in the cytosol. Phenylacetyl-CoA oxygenase/reductase, no gene assigned.
Subsystem: Phenylalanine metabolism

- ATP + Diphosphate → ADP + Inorganic triphosphate in the cytosol. Polyphosphate kinase, encoded by WP_008619400.1 or WP_008619992.1.
- ATP + Phosphate → ADP + Diphosphate in the cytosol. Polyphosphate kinase, encoded by WP_008619992.1.
Subsystem: Respiration

- H+ [extracellular space] + Phenylpropanoate [extracellular space] ⇌ H+ [cytosol] + Phenylpropanoate [cytosol]. 3-phenylpropionate transport via proton symport, reversible, encoded by WP_008614399.1.
Subsystem: Putative Transporters

- O2 + Pyridoxine → Hydrogen peroxide + Pyridoxal in the cytosol. Pyridoxine oxidase (EC 1.4.3.5), encoded by WP_008617027.1.
Subsystem: Vitamin B6 metabolism

- H2O + Raffinose → D-Fructose + Melibiose in the periplasm. Raffinose hydrolase (EC 3.2.1.26), no gene assigned.
Subsystem: Alternate Carbon source

- ATP + D-Ribulose → ADP + H+ + D-Ribulose 5-phosphate in the cytosol. RBK Dr (EC 2.7.1.16, 2.7.1.47), no gene assigned.
Subsystem: Pentose and glucuronate interconversions

- Pyruvate + L-Serine ⇌ L-Alanine + Hydroxypyruvate in the cytosol. Serine-pyruvate aminotransferase (EC 2.6.1.51), encoded by WP_008615588.1.
Subsystem: Alanine, aspartate and glutamate metabolism

- H+ + Nicotinamide adenine dinucleotide phosphate - reduced + Succinyl-CoA ⇌ Coenzyme A + Nicotinamide adenine dinucleotide phosphate + Succinic semialdehyde in the cytosol. Succinyl-coA reductase (NADPH) (EC 1.2.1.76), encoded by WP_008621082.1.
Subsystem: Oxidoreduction of electron transfer metabolites

- ATP [cytosol] + H2O [cytosol] + Succinate [extracellular space] → ADP [cytosol] + H+ [cytosol] + Phosphate [cytosol] + Succinate [cytosol]. Succinate transport via ABC system, encoded by WP_085988766.1.
Subsystem: SUCC transport

- Hydrogen peroxide + Reduced thioredoxin → 2 H2O + Oxidized thioredoxin in the cytosol. Hydrogen peroxide reductase (thioredoxin) (EC 1.11.1.16), encoded by (WP_008614498.1 and WP_008621302.1) or (WP_008614498.1 and WP_008621632.1).
Subsystem: Cofactor and Prosthetic Group Metabolism

- H2O + UDP-N-acetyl-D-glucosamine → N-Acetyl-D-mannosamine + H+ + UDP in the cytosol. UDP-N-acetyl-D-glucosamine 2-epimerase (Hydrolysis) (EC 5.1.3.7), encoded by WP_008618580.1.
Subsystem: Aminosugar metabolism

- ATP [cytosol] + H2O [cytosol] + Urea [periplasm] → ADP [cytosol] + H+ [cytosol] + Phosphate [cytosol] + Urea [cytosol]. Urea transport via ABC system (periplasm), encoded by WP_008615129.1 and WP_008615680.1 and WP_008615681.1 and WP_008620344.1 and WP_008621085.1.
Subsystem: Transport, ABC system

- H+ + Nicotinamide adenine dinucleotide - reduced + O2 + Toluene → H2O + Nicotinamide adenine dinucleotide + Benzyl alcohol in the cytosol. Toluene monooxygenase  pWW0 (EC 1.14.13, 1.14.13.), no gene assigned.
Subsystem: Aromatic Compounds Degradation, Toluene Pathway